Isopentenyl diphosphate biosynthesis via DXP pathway in Roseateles aquatilis

Class: Isoprenoid biosynthesis. Proteins placed by automatic annotation (unreviewed entries).

Sub-pathway: isopentenyl diphosphate from 1-deoxy-D-xylulose 5-phosphate
Step 1 of 6: 1-deoxy-D-xylulose-5-phosphate reductoisomerase (EC 1.1.1.267). Genes: dxr (CDN99_01975, A0A246JL57)
  2-C-methyl-D-erythritol 4-phosphate + NADP(+) = 1-deoxy-D-xylulose 5-phosphate + NADPH + H(+) [RHEA:13717]
Step 2 of 6: 2-C-methyl-D-erythritol 4-phosphate cytidylyltransferase (EC 2.7.7.60). Genes: ispD (CDN99_10145, A0A246JG29)
  2-C-methyl-D-erythritol 4-phosphate + CTP + H(+) = 4-CDP-2-C-methyl-D-erythritol + diphosphate [RHEA:13429]
Step 3 of 6: 4-(cytidine 5'-diphospho)-2-C-methyl-D-erythritol kinase (EC 2.7.1.148). Genes: ispE (CDN99_05325, A0A246JP98)
  4-CDP-2-C-methyl-D-erythritol + ATP = 4-CDP-2-C-methyl-D-erythritol 2-phosphate + ADP + H(+) [RHEA:18437]
Step 4 of 6: 2-C-methyl-D-erythritol 2,4-cyclodiphosphate synthase (EC 4.6.1.12). Genes: ispF (CDN99_10155, A0A246JFX6)
  4-CDP-2-C-methyl-D-erythritol 2-phosphate = 2-C-methyl-D-erythritol 2,4-cyclic diphosphate + CMP [RHEA:23864]
Step 5 of 6: (E)-4-hydroxy-3-methylbut-2-enyl-diphosphate synthase (flavodoxin) (EC 1.17.7.3). Genes: ispG (CDN99_02100, A0A246JMS7)
  (2E)-4-hydroxy-3-methylbut-2-enyl diphosphate + oxidized [flavodoxin] + H2O + 2 H(+) = 2-C-methyl-D-erythritol 2,4-cyclic diphosphate + reduced [flavodoxin] [RHEA:43604]
Step 6 of 6: 4-hydroxy-3-methylbut-2-enyl diphosphate reductase (EC 1.17.7.4). Genes: ispH (CDN99_01615, A0A246JMU7)
  dimethylallyl diphosphate + 2 oxidized [2Fe-2S]-[ferredoxin] + H2O = (2E)-4-hydroxy-3-methylbut-2-enyl diphosphate + 2 reduced [2Fe-2S]-[ferredoxin] + 2 H(+) [RHEA:24825]
  isopentenyl diphosphate + 2 oxidized [2Fe-2S]-[ferredoxin] + H2O = (2E)-4-hydroxy-3-methylbut-2-enyl diphosphate + 2 reduced [2Fe-2S]-[ferredoxin] + 2 H(+) [RHEA:24488]
